Organism: Cyanobacterium aponinum PCC 10605. Proteins placed by automatic annotation (unreviewed entries).

Sub-pathway: glycine from L-serine
Step 1 of 1: glycine hydroxymethyltransferase (EC 2.1.2.1). Genes: glyA (Cyan10605_3185, K9Z7X2)
  (6R)-5,10-methylene-5,6,7,8-tetrahydrofolate + glycine + H2O = (6S)-5,6,7,8-tetrahydrofolate + L-serine [RHEA:15481]

Pathway: glycine biosynthesis (amino-acid biosynthesis) in Cyanobacterium aponinum PCC 10605.
